# C5-Branched dibasic acid metabolism - Strigops habroptila (Kakapo)
KEGG pathway shab00660
Organism: Strigops habroptila (Kakapo) (Eukaryotes > Animals > Birds > Psittaciformes)
Projected from a reference pathway through KEGG orthologs, so not all of it need apply to this organism.
Class: Metabolism > Carbohydrate metabolism

Reactions
  cis-Aconitate => Itaconate. cis-Aconitate <=> Itaconate + CO2 (R02243, EC 4.1.1.6). Catalysed by aconitate decarboxylase: ACOD1 (115603830), 115613073.
  (3S)-Citramalyl-CoA <=> Pyruvate. (3S)-Citramalyl-CoA <=> Acetyl-CoA + Pyruvate (R00237, EC 4.1.3.25). Catalysed by (S)-citramalyl-CoA lyase: CLYBL (115604064).
